L-valine biosynthesis in Acetobacter fabarum

Class: Amino-acid biosynthesis. Proteins placed by automatic annotation (unreviewed entries).

Sub-pathway: L-valine from pyruvate
Step 1 of 4: acetolactate synthase (EC 2.2.1.6). Genes: B8X00_03480 (A0A269Y072), B8X00_03485 (A0A269Y076)
  2 pyruvate + H(+) = (2S)-2-acetolactate + CO2 [RHEA:25249]
Step 2 of 4: ketol-acid reductoisomerase (NADP(+)) (EC 1.1.1.86); ketol-acid reductoisomerase [NAD(P)(+)] (EC 1.1.1.383). Genes: ilvC (B8X00_03475, A0A269Y0W8)
  (2R)-2,3-dihydroxy-3-methylbutanoate + NADP(+) = (2S)-2-acetolactate + NADPH + H(+) [RHEA:22068]
  (2R,3R)-2,3-dihydroxy-3-methylpentanoate + NADP(+) = (S)-2-ethyl-2-hydroxy-3-oxobutanoate + NADPH + H(+) [RHEA:13493]
Step 3 of 4: dihydroxy-acid dehydratase (EC 4.2.1.9). Genes: ilvD (B8X00_07410, A0A269XY81)
  (2R,3R)-2,3-dihydroxy-3-methylpentanoate = (S)-3-methyl-2-oxopentanoate + H2O [RHEA:27694]
  (2R)-2,3-dihydroxy-3-methylbutanoate = 3-methyl-2-oxobutanoate + H2O [RHEA:24809]
Step 4 of 4: branched-chain-amino-acid transaminase (EC 2.6.1.42). Genes: B8X00_04100 (A0A269Y0M1)
  L-valine + 2-oxoglutarate = 3-methyl-2-oxobutanoate + L-glutamate [RHEA:24813]
  L-isoleucine + 2-oxoglutarate = (S)-3-methyl-2-oxopentanoate + L-glutamate [RHEA:24801]
  L-leucine + 2-oxoglutarate = 4-methyl-2-oxopentanoate + L-glutamate [RHEA:18321]
